Organism: Zea mays. PlantSEED functional roles with their genes and reactions; genes were assigned by protein similarity to curated Arabidopsis enzymes.

Choline kinase (EC 2.7.1.32)
  genes: LOC100279839 (GRMZM2G014303_P01), LOC100286064 (GRMZM2G425249_P01), LOC100192922 (GRMZM2G087146_P03)
  ATP + Choline <=> ADP + H+ + Phosphocholine
Cholinephosphate cytidylyltransferase (EC 2.7.7.15)
  genes: LOC100273724 (GRMZM2G059445_P01), LOC100283945 (GRMZM2G132898_P01), LOC103641255 (GRMZM2G171229_P01), LOC100191152 (GRMZM2G085926_P01)
  CTP + H+ + Phosphocholine <=> PPi + CDPcholine
Diacylglycerol cholinephosphotransferase (EC 2.7.8.2)
  genes: LOC100285552 (GRMZM2G466281_P01), LOC103625689 (GRMZM2G701058_P01)
  CDPcholine + 1,2-Diacyl-sn-glycerol <=> CMP + H+ + Lecithin
Phosphoethanolamine N-methyltransferase (EC 2.1.1.103)
  genes: LOC103651303 (GRMZM2G122296_P01), LOC100383478 (GRMZM2G170400_P01), LOC100282545 (GRMZM2G060886_P02)
  S-Adenosyl-L-methionine + Phosphoethanolamine <=> S-Adenosyl-homocysteine + H+ + N-Methylethanolamine phosphate
  S-Adenosyl-homocysteine + H+ + Phosphocholine => S-Adenosyl-L-methionine + Phosphodimethylethanolamine
  S-Adenosyl-L-methionine + N-Methylethanolamine phosphate <=> S-Adenosyl-homocysteine + H+ + Phosphodimethylethanolamine
Phosphatidyl-N-methylethanolamine N-methyltransferase (EC 2.1.1.71)
  genes: LOC100276493 (GRMZM2G034697_P01)
  S-Adenosyl-L-methionine + CPD-160 <=> S-Adenosyl-homocysteine + H+ + Lecithin
  S-Adenosyl-L-methionine + CPD-405 <=> S-Adenosyl-homocysteine + H+ + CPD-160

PlantSEED subsystem: Phosphatidylcholine biosynthesis.
Class: Lipids
MetaCyc pathways covered: phosphatidylcholine biosynthesis I; phosphatidylcholine biosynthesis II; phosphatidylcholine biosynthesis III; phosphatidylcholine biosynthesis IV